Organism: Streptomyces fodineus. Proteins placed by automatic annotation (unreviewed entries).

Sub-pathway: N(2)-acetyl-L-ornithine from L-glutamate
Step 1 of 4: amino-acid N-acetyltransferase (EC 2.3.1.1); glutamate N-acetyltransferase (EC 2.3.1.35). Genes: argJ (BFF78_33635, A0A1D7YIC7)
  L-glutamate + acetyl-CoA = N-acetyl-L-glutamate + CoA + H(+) [RHEA:24292]
  N(2)-acetyl-L-ornithine + L-glutamate = N-acetyl-L-glutamate + L-ornithine [RHEA:15349]
Step 2 of 4: acetylglutamate kinase (EC 2.7.2.8). Genes: argB (BFF78_33640, A0A1D7YIC9)
  N-acetyl-L-glutamate + ATP = N-acetyl-L-glutamyl 5-phosphate + ADP [RHEA:14629]
Step 3 of 4: N-acetyl-gamma-glutamyl-phosphate reductase (EC 1.2.1.38). Genes: argC (BFF78_33630, A0A1D7YIH5)
  N-acetyl-L-glutamate 5-semialdehyde + phosphate + NADP(+) = N-acetyl-L-glutamyl 5-phosphate + NADPH + H(+) [RHEA:21588]
Step 4 of 4: acetylornithine transaminase (EC 2.6.1.11). Genes: argD (BFF78_33645, A0A1D7YJ44)
  N(2)-acetyl-L-ornithine + 2-oxoglutarate = N-acetyl-L-glutamate 5-semialdehyde + L-glutamate [RHEA:18049]

Sub-pathway: carbamoyl phosphate from bicarbonate
Step 1 of 1: carbamoyl-phosphate synthase (glutamine-hydrolyzing) (EC 6.3.5.5). Genes: carA (BFF78_34175, A0A1D7YJD3)
  hydrogencarbonate + L-glutamine + 2 ATP + H2O = carbamoyl phosphate + L-glutamate + 2 ADP + phosphate + 2 H(+) [RHEA:18633]
  L-glutamine + H2O = L-glutamate + NH4(+) [RHEA:15889]
Step 1 of 1: carbamoyl-phosphate synthase (glutamine-hydrolyzing) (EC 6.3.5.5); carbamoyl-phosphate synthase (ammonia) (EC 6.3.4.16). Genes: carB (BFF78_34180, A0A1D7YIT5)
  hydrogencarbonate + L-glutamine + 2 ATP + H2O = carbamoyl phosphate + L-glutamate + 2 ADP + phosphate + 2 H(+) [RHEA:18633]
  hydrogencarbonate + NH4(+) + 2 ATP = carbamoyl phosphate + 2 ADP + phosphate + 2 H(+) [RHEA:18029]

Sub-pathway: L-arginine from L-ornithine and carbamoyl phosphate
Step 2 of 3: argininosuccinate synthase (EC 6.3.4.5). Genes: argG (BFF78_02455, A0A1D7Y3B9), argG (BFF78_33715, A0A1D7YIK0)
  L-citrulline + L-aspartate + ATP = 2-(N(omega)-L-arginino)succinate + AMP + diphosphate + H(+) [RHEA:10932]
Step 3 of 3: argininosuccinate lyase (EC 4.3.2.1). Genes: argH (BFF78_33720, A0A1D7YIM3)
  2-(N(omega)-L-arginino)succinate = fumarate + L-arginine [RHEA:24020]

Not placed at a step:
Other members. Genes: argR (BFF78_33650, A0A1D7YII8)

Pathway: L-arginine biosynthesis (amino-acid biosynthesis) in Streptomyces fodineus.
